Glutathione metabolism in Spirosoma agri

Class: Sulfur metabolism. Proteins placed by automatic annotation (unreviewed entries).

Member: glutathione gamma-glutamate hydrolase (EC 3.4.19.13); gamma-glutamyltransferase (EC 2.3.2.2). Genes: ggt (GK091_19245, A0A6M0IL64), ggt (GK091_23785, A0A6M0IPR1)
  glutathione + H2O = L-cysteinylglycine + L-glutamate [RHEA:28807]
  an N-terminal (5-L-glutamyl)-[peptide] + an alpha-amino acid = 5-L-glutamyl amino acid + an N-terminal L-alpha-aminoacyl-[peptide] [RHEA:23904]
  an S-substituted glutathione + H2O = an S-substituted L-cysteinylglycine + L-glutamate [RHEA:59468]
Member: glutathione gamma-glutamate hydrolase (EC 3.4.19.13); gamma-glutamyltransferase (EC 2.3.2.2). Genes: ggt (GK091_16550, A0A6M0IM81)
  an S-substituted glutathione + H2O = an S-substituted L-cysteinylglycine + L-glutamate [RHEA:59468]
  glutathione + H2O = L-cysteinylglycine + L-glutamate [RHEA:28807]
  an N-terminal (5-L-glutamyl)-[peptide] + an alpha-amino acid = 5-L-glutamyl amino acid + an N-terminal L-alpha-aminoacyl-[peptide] [RHEA:23904]
